ZFP92: predicted functional interactions
Reactome functional interaction network. Organism: Homo sapiens.

ZFP92 has a predicted functional interaction (classifier score) with KLF13 (0.91), SCRT1 (0.89), VEZF1 (0.89), ZBTB14 (0.89), ZBTB20 (0.89), ZBTB37 (0.89), ZFP37 (0.89), ZFP62 (0.91), ZNF101 (0.89), ZNF14 (0.89), ZNF142 (0.89), ZNF160 (0.91), ZNF235 (0.91), ZNF28 (0.91), ZNF320 (0.89), ZNF347 (0.91), ZNF362 (0.89), ZNF415 (0.89), ZNF433 (0.93), ZNF44 (0.89), ZNF441 (0.89), ZNF442 (0.89), ZNF443 (0.89), ZNF445 (0.89), ZNF468 (0.91), ZNF480 (0.91), ZNF517 (0.89), ZNF528 (0.91), ZNF534 (0.91), ZNF563 (0.89), ZNF57 (0.89), ZNF578 (0.91), ZNF585A (0.89), ZNF585B (0.89), ZNF610 (0.91), ZNF611 (0.91), ZNF616 (0.91), ZNF625 (0.89), ZNF627 (0.89), ZNF665 (0.91), ZNF667 (0.89), ZNF672 (0.91), ZNF696 (0.89), ZNF700 (0.89), ZNF701 (0.91), ZNF709 (0.89), ZNF710 (0.89), ZNF746 (0.89), ZNF761 (0.91), ZNF765 (0.91), ZNF766 (0.91), ZNF770 (0.89), ZNF791 (0.89), ZNF799 (0.89), ZNF8 (0.91), ZNF800 (0.89), ZNF813 (0.91), ZNF816 (0.91), ZNF823 (0.89), ZNF844 (0.89), ZNF860 (0.91), ZNF878 (0.89).